16bestgem Pylaiella littoralis: NADH repair
Organism: Pylaiella littoralis
4 reactions and 5 genes.

1. RXN-12753
   NADH + H2O -> (S)-NADHX  (cytosol)

2. (6S)-beta-6-Hydroxy-1,4,5,6-tetrahydronicotinamide-adenine- (4.2.1.93-RXN)
   ATP + (S)-NADHX -> H+ + phosphate + NADH + ADP  (cytosol)
   Genes: P_littoralis_Contig83_143_2

3. RXN-12754
   NADH + H2O -> (R)-NADHX  (cytosol)

4. (6R)-6beta-hydroxy-1,4,5,6-tetrahydronicotinamide-adenine-dinucleotide 6-epimerase (RXN-12752)
   (R)-NADHX -> (S)-NADHX  (cytosol)
   Genes: (P_littoralis_Contig327_15_1) or (P_littoralis_Contig49_153_1) or (P_littoralis_Contig22_64_1 and P_littoralis_Contig65_68_2) or (P_littoralis_Contig22_64_1)